Organism: Mus musculus (translated from human by orthology)
Evidence: text mining, prediction, high-throughput screens or automatic expansion of pathway diagrams; not curated as such by hand

Text-mined or predicted regulation:
Elf1 (ETS-related transcription factor Elf-1) induces transcription of [this gene product] [ExTRI; PMID 21931859]
Gata2 (Endothelial transcription factor GATA-2) represses transcription of [this gene product] [GEREDB; PMID 8288642]
Transcription factors without a cited paper, each regulates transcription of [this gene product]: Ctcf, Prdm14 [PAZAR, DoRothEA confidence D]

Target: Pf4
Identifier: Q9Z126
Protein name: Platelet factor 4